A KEGG organism pathway
Organism: Miniopterus natalensis (Natal long-fingered bat) (Eukaryotes > Animals > Mammals > Chiroptera)
Derived from the reference map by orthology, which does not show that the pathway is active here.

Reaction sequence 1 (genes listed for only part of it):
Step 1: L-Histidine => Urocanate. L-Histidine <=> Urocanate + Ammonia (R01168, EC 4.3.1.3). Catalysed by histidine ammonia-lyase: HAL (107544106).
Step 2: Urocanate => 4-Imidazolone-5-propanoate. 4-Imidazolone-5-propanoate <=> Urocanate + H2O (R02914, EC 4.2.1.49). Catalysed by urocanate hydratase: UROC1 (107525244).
Step 3: 4-Imidazolone-5-propanoate => N-Formimino-L-glutamate. 4-Imidazolone-5-propanoate + H2O <=> N-Formimino-L-glutamate (R02288, EC 3.5.2.7). Catalysed by imidazolonepropionase: AMDHD1 (107544108).
Step 4: N-Formimino-L-glutamate => N-Formyl-L-glutamate. Reaction R02286. No gene is listed for this step.
Step 5: N-Formyl-L-glutamate => L-Glutamate. Reaction R00525. No gene is listed for this step.
- Alternative to steps 4-5: N-Formimino-L-glutamate <=> L-Glutamate. 5-Formiminotetrahydrofolate + L-Glutamate <=> Tetrahydrofolate + N-Formimino-L-glutamate (R02287, EC 2.1.2.5). Catalysed by glutamate formiminotransferase / formiminotetrahydrofolate cyclodeaminase: FTCD (107536217).

Further reactions:
- N(pi)-Methyl-L-histidine => beta-Alanyl-N(pi)-methyl-L-histidine. ATP + N(pi)-Methyl-L-histidine + beta-Alanine <=> ADP + Orthophosphate + beta-Alanyl-N(pi)-methyl-L-histidine (R03286, EC 6.3.2.11). Catalysed by carnosine synthase: CARNS1 (107537447).
- beta-Alanyl-N(pi)-methyl-L-histidine => N(pi)-Methyl-L-histidine. beta-Alanyl-N(pi)-methyl-L-histidine + H2O <=> beta-Alanine + N(pi)-Methyl-L-histidine (R03288, EC 3.4.13.20). Catalysed by beta-Ala-His dipeptidase: CNDP1 (107537575).
- Imidazole-4-acetaldehyde => Imidazole-4-acetate. Imidazole-4-acetaldehyde + NAD+ + H2O <=> Imidazole-4-acetate + NADH + H+ (R04065, EC 1.2.1.3). Catalysed by aldehyde dehydrogenase (NAD+): ALDH3A2 (107524515), ALDH2 (107529610), ALDH16A1 (107531887), ALDH1B1 (107544877); aldehyde dehydrogenase family 9 member A1: ALDH9A1 (107537941); aldehyde dehydrogenase family 7 member A1: ALDH7A1 (107540928).
- N-Formyl-L-aspartate => L-Aspartate. N-Formyl-L-aspartate + H2O <=> Formate + L-Aspartate (R00526, EC 3.5.1.15). Catalysed by aspartoacylase: ASPA (107528000).
- L-Histidine => Carnosine. ATP + L-Histidine + beta-Alanine <=> ADP + Orthophosphate + Carnosine (R01164, EC 6.3.2.11). Catalysed by carnosine synthase: CARNS1.
- Carnosine => L-Histidine. Carnosine + H2O <=> beta-Alanine + L-Histidine (R01166, EC 3.4.13.18, 3.4.13.20). Catalysed by beta-Ala-His dipeptidase: CNDP1; cytosolic nonspecific dipeptidase: CNDP2 (107537573).
- L-Histidine => Histamine. L-Histidine <=> Histamine + CO2 (R01167, EC 4.1.1.22). Catalysed by histidine decarboxylase: HDC (107534892).
- Histamine => Imidazole-4-acetaldehyde. Histamine + Oxygen + H2O <=> Imidazole-4-acetaldehyde + Ammonia + Hydrogen peroxide (R02150, EC 1.4.3.22). Catalysed by diamine oxidase: AOC1 (107524935).
- Histamine => N-Methylhistamine. S-Adenosyl-L-methionine + Histamine <=> S-Adenosyl-L-homocysteine + N-Methylhistamine (R02155, EC 2.1.1.8). Catalysed by histamine N-methyltransferase: HNMT (107531142).
- N-Methylhistamine => Methylimidazole acetaldehyde. N-Methylhistamine + H2O + Oxygen <=> Methylimidazole acetaldehyde + Ammonia + Hydrogen peroxide (R04674, EC 1.4.3.22, 1.4.3.4). Catalysed by monoamine oxidase: MAOB (107541450), 107541464; diamine oxidase: AOC1.
- Methylimidazole acetaldehyde => Methylimidazoleacetic acid. Methylimidazole acetaldehyde + NAD+ + H2O <=> Methylimidazoleacetic acid + NADH + H+ (R04996, EC 1.2.1.5). Catalysed by aldehyde dehydrogenase (NAD(P)+): ALDH3A1 (107524558), 107537419, ALDH3B1 (107537442).
- Carnosine => beta-Alanyl-N(pi)-methyl-L-histidine. S-Adenosyl-L-methionine + Carnosine <=> S-Adenosyl-L-homocysteine + beta-Alanyl-N(pi)-methyl-L-histidine (R02144, EC 2.1.1.22). Catalysed by carnosine N-methyltransferase: CARNMT1 (107544969).

This pathway is Histidine metabolism - Miniopterus natalensis (Natal long-fingered bat).
KEGG pathway mna00340
Class: Metabolism > Amino acid metabolism

Modules complete in this genome:
- Histidine degradation, histidine => N-formiminoglutamate => glutamate (M00045)
